L-isoleucine biosynthesis in Vibrio sinensis

Class: Amino-acid biosynthesis. Proteins placed by automatic annotation (unreviewed entries).

Sub-pathway: 2-oxobutanoate from L-threonine
Step 1 of 1: threonine ammonia-lyase (EC 4.3.1.19). Genes: ilvA (DZ860_19630, A0A3A6QEK5)
  L-threonine = 2-oxobutanoate + NH4(+) [RHEA:22108]

Sub-pathway: L-isoleucine from 2-oxobutanoate
Step 1 of 4: acetolactate synthase (EC 2.2.1.6). Genes: DZ860_19650 (A0A3A6Q7F8), DZ860_13240 (A0A3A6QEQ5), DZ860_13235 (A0A3A6QQ23)
  2 pyruvate + H(+) = (2S)-2-acetolactate + CO2 [RHEA:25249]
Step 2 of 4: ketol-acid reductoisomerase (NADP(+)) (EC 1.1.1.86); ketol-acid reductoisomerase [NAD(P)(+)] (EC 1.1.1.383). Genes: ilvC (DZ860_16380, A0A3A6QZ36)
  (2R)-2,3-dihydroxy-3-methylbutanoate + NADP(+) = (2S)-2-acetolactate + NADPH + H(+) [RHEA:22068]
  (2R,3R)-2,3-dihydroxy-3-methylpentanoate + NADP(+) = (S)-2-ethyl-2-hydroxy-3-oxobutanoate + NADPH + H(+) [RHEA:13493]
Step 3 of 4: dihydroxy-acid dehydratase (EC 4.2.1.9). Genes: ilvD (DZ860_19635, A0A3A6QII3)
  (2R,3R)-2,3-dihydroxy-3-methylpentanoate = (S)-3-methyl-2-oxopentanoate + H2O [RHEA:27694]
  (2R)-2,3-dihydroxy-3-methylbutanoate = 3-methyl-2-oxobutanoate + H2O [RHEA:24809]
Step 4 of 4: branched-chain-amino-acid transaminase (EC 2.6.1.42). Genes: ilvE (DZ860_19640, A0A3A6QCT8)
  L-leucine + 2-oxoglutarate = 4-methyl-2-oxopentanoate + L-glutamate [RHEA:18321]
  L-valine + 2-oxoglutarate = 3-methyl-2-oxobutanoate + L-glutamate [RHEA:24813]
  L-isoleucine + 2-oxoglutarate = (S)-3-methyl-2-oxopentanoate + L-glutamate [RHEA:24801]
